# Atrazine degradation - Pantoea allii
KEGG pathway palt00791
Organism: Pantoea allii (Prokaryotes > Bacteria > Enterobacteria > Pantoea)
Derived from the reference map by orthology, which does not show that the pathway is active here.
Only part of this genome's gene assignments is listed here.
Class: Metabolism > Xenobiotics biodegradation and metabolism

Reactions:
  Urea-1-carboxylate => CO2. Urea-1-carboxylate + H2O <=> 2 CO2 + 2 Ammonia (R00005, EC 3.5.1.54). Catalysed by allophanate hydrolase: atzF (ACRPH8_18740).
